Valine, leucine and isoleucine biosynthesis - Paraburkholderia sprentiae
KEGG pathway pspw00290
Organism: Paraburkholderia sprentiae (Prokaryotes > Bacteria > Betaproteobacteria > Paraburkholderia)
Genes are placed on KEGG's reference pathway by orthology. The organism may not use every step.
Class: Metabolism > Amino acid metabolism

Valine/isoleucine biosynthesis, pyruvate => valine / 2-oxobutanoate => isoleucine (module M00019, complete in this genome)
1) Pyruvate => (S)-2-Acetolactate. (S)-2-Acetolactate + CO2 <=> 2 Pyruvate (R00226, EC 2.2.1.6). Catalysed by acetolactate synthase I/II/III large subunit: BJG93_19265, BJG93_08340, BJG93_13055, BJG93_22420, BJG93_07950; acetolactate synthase I/III small subunit: ilvN (BJG93_07945).
2) (S)-2-Acetolactate <=> 3-Hydroxy-3-methyl-2-oxobutanoic acid (R05071, EC 1.1.1.86). Catalysed by ketol-acid reductoisomerase: ilvC (BJG93_07940).
3) 3-Hydroxy-3-methyl-2-oxobutanoic acid <=> (R)-2,3-Dihydroxy-3-methylbutanoate. (R)-2,3-Dihydroxy-3-methylbutanoate + NADP+ <=> 3-Hydroxy-3-methyl-2-oxobutanoic acid + NADPH + H+ (R04440, EC 1.1.1.86). Catalysed by ketol-acid reductoisomerase: ilvC.
- Alternative to steps 2-3: (S)-2-Acetolactate => (R)-2,3-Dihydroxy-3-methylbutanoate. (R)-2,3-Dihydroxy-3-methylbutanoate + NADP+ <=> (S)-2-Acetolactate + NADPH + H+ (R04439, EC 1.1.1.86). Catalysed by ketol-acid reductoisomerase: ilvC.
4) (R)-2,3-Dihydroxy-3-methylbutanoate => 3-Methyl-2-oxobutanoic acid. (R)-2,3-Dihydroxy-3-methylbutanoate <=> 3-Methyl-2-oxobutanoic acid + H2O (R04441, EC 4.2.1.9). Catalysed by dihydroxy-acid dehydratase: ilvD (BJG93_23135), ilvD (BJG93_09205).
5) 3-Methyl-2-oxobutanoic acid => L-Valine. L-Valine + 2-Oxoglutarate <=> 3-Methyl-2-oxobutanoic acid + L-Glutamate (R01214, EC 2.6.1.42). Catalysed by branched-chain amino acid aminotransferase: BJG93_15920.
6) New starting compound: 2-Oxobutanoate => (S)-2-Aceto-2-hydroxybutanoate. Pyruvate + 2-Oxobutanoate <=> (S)-2-Aceto-2-hydroxybutanoate + CO2 (R08648, EC 2.2.1.6). Catalysed by acetolactate synthase I/II/III large subunit: BJG93_19265, BJG93_08340, BJG93_13055, BJG93_22420, BJG93_07950; acetolactate synthase I/III small subunit: ilvN.
7) (S)-2-Aceto-2-hydroxybutanoate <=> (R)-3-Hydroxy-3-methyl-2-oxopentanoate (R05069, EC 1.1.1.86). Catalysed by ketol-acid reductoisomerase: ilvC.
8) (R)-3-Hydroxy-3-methyl-2-oxopentanoate <=> (R)-2,3-Dihydroxy-3-methylpentanoate. (R)-2,3-Dihydroxy-3-methylpentanoate + NADP+ <=> (R)-3-Hydroxy-3-methyl-2-oxopentanoate + NADPH + H+ (R05068, EC 1.1.1.86). Catalysed by ketol-acid reductoisomerase: ilvC.
9) (R)-2,3-Dihydroxy-3-methylpentanoate => (S)-3-Methyl-2-oxopentanoic acid. (R)-2,3-Dihydroxy-3-methylpentanoate <=> (S)-3-Methyl-2-oxopentanoic acid + H2O (R05070, EC 4.2.1.9). Catalysed by dihydroxy-acid dehydratase: ilvD.
10) (S)-3-Methyl-2-oxopentanoic acid => L-Isoleucine. L-Isoleucine + 2-Oxoglutarate <=> (S)-3-Methyl-2-oxopentanoic acid + L-Glutamate (R02199, EC 2.6.1.42). Catalysed by branched-chain amino acid aminotransferase: BJG93_15920.

Leucine biosynthesis, 2-oxoisovalerate => 2-oxoisocaproate (module M00432, complete in this genome)
1) 3-Methyl-2-oxobutanoic acid + Acetyl-CoA => alpha-Isopropylmalate. alpha-Isopropylmalate + CoA <=> Acetyl-CoA + 3-Methyl-2-oxobutanoic acid + H2O (R01213, EC 2.3.3.13). Catalysed by 2-isopropylmalate synthase: leuA (BJG93_02505), BJG93_07925.
2) alpha-Isopropylmalate <=> (2R,3S)-3-Isopropylmalate. alpha-Isopropylmalate <=> 2-Isopropylmaleate + H2O (R03968, EC 4.2.1.33). Catalysed by 3-isopropylmalate/(R)-2-methylmalate dehydratase large subunit: BJG93_24555, leuC (BJG93_21040); 3-isopropylmalate/(R)-2-methylmalate dehydratase small subunit: leuD (BJG93_21030). Then: (2R,3S)-3-Isopropylmalate <=> 2-Isopropylmaleate + H2O (R04001, EC 4.2.1.33). Catalysed by 3-isopropylmalate/(R)-2-methylmalate dehydratase large subunit: BJG93_24555, leuC; 3-isopropylmalate/(R)-2-methylmalate dehydratase small subunit: leuD.
3) (2R,3S)-3-Isopropylmalate => 4-Methyl-2-oxopentanoate. (2R,3S)-3-Isopropylmalate + NAD+ <=> (2S)-2-Isopropyl-3-oxosuccinate + NADH + H+ (R04426, EC 1.1.1.85). Catalysed by 3-isopropylmalate dehydrogenase: leuB (BJG93_21025). Then: 4-Methyl-2-oxopentanoate + CO2 <=> (2S)-2-Isopropyl-3-oxosuccinate (R01652). Non-enzymatic.

Isoleucine biosynthesis, pyruvate => 2-oxobutanoate (module M00535, partly present)
1) Pyruvate => (R)-2-Methylmalate. Reaction R07399. No gene is listed for this step.
2) (R)-2-Methylmalate => 2-Methylmaleate. (R)-2-Methylmalate <=> 2-Methylmaleate + H2O (R03896, EC 4.2.1.35). Catalysed by 3-isopropylmalate/(R)-2-methylmalate dehydratase large subunit: BJG93_24555, leuC; 3-isopropylmalate/(R)-2-methylmalate dehydratase small subunit: leuD.
3) 2-Methylmaleate => D-erythro-3-Methylmalate. 2-Methylmaleate + H2O <=> D-erythro-3-Methylmalate (R03898, EC 4.2.1.35). Catalysed by 3-isopropylmalate/(R)-2-methylmalate dehydratase large subunit: BJG93_24555, leuC; 3-isopropylmalate/(R)-2-methylmalate dehydratase small subunit: leuD.
4) D-erythro-3-Methylmalate => 2-Oxobutanoate. 2-Oxobutanoate + CO2 + NADH + H+ <=> D-erythro-3-Methylmalate + NAD+ (R00994, EC 1.1.1.85). Catalysed by 3-isopropylmalate dehydrogenase: leuB.

Further reactions
- L-Threonine => 2-Oxobutanoate. L-Threonine <=> 2-Oxobutanoate + Ammonia (R00996, EC 4.3.1.19). Catalysed by threonine dehydratase: BJG93_05650, ilvA (BJG93_10825), eutB (BJG93_22445).
- 3-Methyl-2-oxobutanoic acid <=> L-Valine. L-Valine + Pyruvate <=> 3-Methyl-2-oxobutanoic acid + L-Alanine (R01215, EC 2.6.1.66). Catalysed by alanine-synthesizing transaminase: BJG93_05955, BJG93_00045.
- L-Leucine <=> 4-Methyl-2-oxopentanoate. L-Leucine + 2-Oxoglutarate <=> 4-Methyl-2-oxopentanoate + L-Glutamate (R01090, EC 2.6.1.42). Catalysed by branched-chain amino acid aminotransferase: BJG93_15920.

Modules complete in this genome
- Valine/isoleucine biosynthesis, pyruvate => valine / 2-oxobutanoate => isoleucine (M00019)
- Isoleucine biosynthesis, threonine => 2-oxobutanoate => isoleucine (M00570)
- Leucine biosynthesis, 2-oxoisovalerate => 2-oxoisocaproate (M00432)
